Chromatin organisation > post-translational histone modification > histone lysine methylation > class-III histone methyltransferase (Trithorax)
Prasinoderma coloniale, MapMan bin assignment (PLAZA 5.0)

Identifier: 12.3.3.4
Parent bin: Chromatin organisation > post-translational histone modification > histone lysine methylation

Genes assigned to this bin (1):
- PRCOL_00001206
